Tricarboxylic acid cycle in Chryseobacterium taiwanense

Class: Carbohydrate metabolism. Proteins placed by automatic annotation (unreviewed entries).

Sub-pathway: (S)-malate from fumarate
Step 1 of 1: fumarate hydratase (EC 4.2.1.2). Genes: fumC (RM51_13000, A0A0B4D1M2)
  (S)-malate = fumarate + H2O [RHEA:12460]

Sub-pathway: oxaloacetate from (S)-malate (quinone route)
Step 1 of 1: malate dehydrogenase (quinone) (EC 1.1.5.4). Genes: mqo (RM51_14265, A0A0B4E638)
  (S)-malate + a quinone = a quinol + oxaloacetate [RHEA:46012]

Sub-pathway: isocitrate from oxaloacetate
Step 1 of 2: citrate synthase (unknown stereospecificity) (EC 2.3.3.16); citrate (Si)-synthase (EC 2.3.3.1). Genes: gltA (RM51_01170, A0A0B4DEB7)
  oxaloacetate + acetyl-CoA + H2O = citrate + CoA + H(+) [RHEA:16845]
Step 2 of 2: aconitate hydratase (EC 4.2.1.3). Genes: RM51_12625 (A0A0B4D1J1)
  citrate = D-threo-isocitrate [RHEA:10336]

Sub-pathway: succinate from succinyl-CoA (ligase route)
Step 1 of 1: succinate--CoA ligase (ADP-forming) (EC 6.2.1.5); succinate--CoA ligase (GDP-forming) (EC 6.2.1.4). Genes: sucD (RM51_07255, A0A0B4D479), sucC (RM51_08970, A0A0B4E973)
  succinate + ATP + CoA = succinyl-CoA + ADP + phosphate [RHEA:17661]
  GTP + succinate + CoA = succinyl-CoA + GDP + phosphate [RHEA:22120]
